Organism: Mesonia algae. Proteins placed by automatic annotation (unreviewed entries).

Sub-pathway: FMN from riboflavin (ATP route)
Step 1 of 1: riboflavin kinase (EC 2.7.1.26); FAD synthase (EC 2.7.7.2). Genes: LX95_00604 (A0A2W7ICU4)
  riboflavin + ATP = FMN + ADP + H(+) [RHEA:14357]
  FMN + ATP + H(+) = FAD + diphosphate [RHEA:17237]

Pathway: FMN biosynthesis (cofactor biosynthesis) in Mesonia algae.
